Protoporphyrin-IX biosynthesis in Allostigmatella aurantiaca

Class: Porphyrin-containing compound metabolism. Proteins placed by automatic annotation (unreviewed entries).

Sub-pathway: 5-aminolevulinate from L-glutamyl-tRNA(Glu)
Step 1 of 2: glutamyl-tRNA reductase (EC 1.2.1.70). Genes: hemA (SAMN05444354_110104, A0A1H7UMC0)
  (S)-4-amino-5-oxopentanoate + tRNA(Glu) + NADP(+) = L-glutamyl-tRNA(Glu) + NADPH + H(+) [RHEA:12344]
Step 2 of 2: glutamate-1-semialdehyde 2,1-aminomutase (EC 5.4.3.8). Genes: hemL (SAMN05444354_12280, A0A1H8AWZ3)
  (S)-4-amino-5-oxopentanoate = 5-aminolevulinate [RHEA:14265]

Sub-pathway: coproporphyrinogen-III from 5-aminolevulinate
Step 1 of 4: porphobilinogen synthase (EC 4.2.1.24). Genes: SAMN05444354_10261 (A0A1H7J058)
  2 5-aminolevulinate = porphobilinogen + 2 H2O + H(+) [RHEA:24064]
Step 2 of 4: hydroxymethylbilane synthase (EC 2.5.1.61). Genes: hemC (SAMN05444354_110105, A0A1H7UMF7)
  4 porphobilinogen + H2O = hydroxymethylbilane + 4 NH4(+) [RHEA:13185]
Step 3 of 4: uroporphyrinogen-III synthase (EC 4.2.1.75). Genes: SAMN05444354_110106 (A0A1H7UMI3)
  hydroxymethylbilane = uroporphyrinogen III + H2O [RHEA:18965]
Step 4 of 4: uroporphyrinogen decarboxylase (EC 4.1.1.37). Genes: hemE (SAMN05444354_107341, A0A1H7S7R1)
  uroporphyrinogen III + 4 H(+) = coproporphyrinogen III + 4 CO2 [RHEA:19865]
